UDP-alpha-D-glucuronate biosynthesis in Amphritea atlantica

Class: Nucleotide-sugar biosynthesis. Proteins placed by automatic annotation (unreviewed entries).

Sub-pathway: UDP-alpha-D-glucuronate from UDP-alpha-D-glucose
Step 1 of 1: UDP-glucose 6-dehydrogenase (EC 1.1.1.22). Genes: SAMN03080615_04089 (A0A1H9LU66), SAMN03080615_04112 (A0A1H9LV86)
  UDP-alpha-D-glucose + 2 NAD(+) + H2O = UDP-alpha-D-glucuronate + 2 NADH + 3 H(+) [RHEA:23596]
